MapMan bin: Chromatin organisation > post-translational histone modification > histone deacetylation > HD1 histone deacetylase family > class-II histone deacetylase
Species: Brassica oleracea
Database: MapMan bin assignment (PLAZA 5.0)
Identifier: 12.3.2.1.2
Parent bin: Chromatin organisation > post-translational histone modification > histone deacetylation > HD1 histone deacetylase family

Genes assigned to this bin (6):
BolC1t00500H BolC9t53720H BolC7t45003H BolC3t17246H BolC8t52529H BolC5t33437H
